Arginine and proline metabolism in Bergeyella cardium
Subsystem of 1585976.5 (emmamglass/ProbioticsAndWomensHealth), a genome-scale metabolic model of Bergeyella cardium. It holds 12 reactions and 12 genes.
The model file names no subsystems; reactions are grouped by the subsystem or pathway that their identifiers have in BiGG, VMH, KEGG or MetaCyc, so a group may be only a fragment of its pathway.
Gene identifiers with a prefix, such as lagg:B0E33_10030, appear to be sequence matches in KEGG and can belong to other species.

reaction | equation | compartment | EC | gene rule | PMID
4-Guanidinobutanamide amidohydrolase | 4-Guanidinobutanamide + H2O => 4-Guanidinobutanoate + NH3 | cytosol | 3.5.1.4 | lagg:B0E33_10030 or vei:Veis_0353 | -
ARGDC | L-Arginine + H+ <=> Agmatine + CO2 | cytosol | 4.1.1.19 | bcad:DBX24_07640 | -
AGMATINE-DEIMINASE-RXN | H2O + Agmatine => NH3 + N-Carbamoylputrescine | cytosol | 3.5.3.12 | bcad:DBX24_08435 | -
N-Carbamoylputrescine amidohydrolase | N-Carbamoylputrescine + H2O + 2 H+ => Putrescine + CO2 + NH3 | cytosol | 3.5.1.53 | bcad:DBX24_08430 | -
ARGININE-DEIMINASE-RXN | H2O + L-Arginine => Citrulline + NH3 | cytosol | 3.5.3.6 | pgt:PGTDC60_0506 | -
2-N-acetyl-L-ornithine:2-oxoglutarate 5-aminotransferase | N-Acetylornithine + 2-Oxoglutarate <=> 2-Acetamido-5-oxopentanoate + L-Glutamate | cytosol | 2.6.1.11 | bcad:DBX24_03515 | -
L-Ornithine:2-oxo-acid aminotransferase | Ornithine + 2-Oxoglutarate <=> L-Glutamate5-semialdehyde + L-Glutamate | cytosol | 2.6.1.13 | bcad:DBX24_04700 | -
L-erythro-4-Hydroxyglutamate:2-oxoglutarate aminotransferase | (2S,4R)-2-amino-4-hydroxypentanedioate + 2-Oxoglutarate <=> (2R)-2-hydroxy-4-oxopentanedioate + L-Glutamate | cytosol | 2.6.1.1, 2.6.1.23 | bcad:DBX24_02120 or bcad:DBX24_01475 | -
L-Glutamate 5-semialdehyde:NAD+ oxidoreductase | H2O + NAD + L-Glutamate5-semialdehyde <=> NADH + L-Glutamate + 2 H+ | cytosol | 1.2.1.88, 1.5.1.12 | bdc:DOE51_05730 or bcad:DBX24_09200 | -
L-erythro-4-Hydroxyglutamate:NAD+ oxidoreductase | 4-Hydroxy-L-glutamate + NADH + 2 H+ <=> L-4-Hydroxyglutamatesemialdehyde + H2O + NAD | cytosol | 1.5.1.12, 1.5.99.8 | bdc:DOE51_05730 or bcad:DBX24_09200 | -
L-Arginine amidinohydrolase | L-Arginine + H2O <=> Ornithine + Urea | cytosol | 3.5.3.1 | - | -
Carbamoyl-phosphate:L-ornithine carbamoyltransferase | Ornithine + Carbamoylphosphate => Phosphate + H+ + Citrulline | cytosol | 2.1.3.3 | - | -

Genes: lagg:B0E33_10030, vei:Veis_0353, bcad:DBX24_07640, pgt:PGTDC60_0506, bcad:DBX24_04700, bcad:DBX24_03515, bcad:DBX24_08430, bcad:DBX24_02120, bcad:DBX24_01475, bdc:DOE51_05730, bcad:DBX24_09200, bcad:DBX24_08435